Glycine, serine and threonine metabolism - Rapeseed phyllody phytoplasma
KEGG pathway rphy00260
Organism: Rapeseed phyllody phytoplasma (Prokaryotes > Bacteria > Mycoplasmatota > Phytoplasma)
Derived from the reference map by orthology, which does not show that the pathway is active here.
Only part of this genome's gene assignments is listed here.
Class: Metabolism > Amino acid metabolism

Reactions
  Glycine <=> L-Serine. 5,10-Methylenetetrahydrofolate + Glycine + H2O <=> Tetrahydrofolate + L-Serine (R00945, EC 2.1.2.1). Catalysed by glycine hydroxymethyltransferase: glyA (RP166_3660).
  Dihydrolipoylprotein => Lipoylprotein. Dihydrolipoylprotein + NAD+ <=> Lipoylprotein + NADH + H+ (R03815, EC 1.8.1.4). Catalysed by dihydrolipoyl dehydrogenase: pdhD (RP166_6790).
  L-Serine => Phosphatidylserine. CDP-diacylglycerol + L-Serine <=> CMP + Phosphatidylserine (R01800, EC 2.7.8.8). Catalysed by CDP-diacylglycerol---serine O-phosphatidyltransferase: pssA (RP166_6900).
  2-Phospho-D-glycerate <=> 3-Phospho-D-glycerate (R01518, EC 5.4.2.12). Catalysed by 2,3-bisphosphoglycerate-independent phosphoglycerate mutase: gpmI (RP166_4730).
